Organism: Pseudoprimorskyibacter insulae. Proteins placed by automatic annotation (unreviewed entries).

Sub-pathway: FMN from riboflavin (ATP route)
Step 1 of 1: riboflavin kinase (EC 2.7.1.26); FAD synthase (EC 2.7.7.2). Genes: ribF (PRI8871_01524, A0A2R8AUW7)
  riboflavin + ATP = FMN + ADP + H(+) [RHEA:14357]
  FMN + ATP + H(+) = FAD + diphosphate [RHEA:17237]

Pathway: FMN biosynthesis (cofactor biosynthesis) in Pseudoprimorskyibacter insulae.
